Organism: Burkholderia cepacia GG4
Category: Metabolite Pathway / Metabolic
Propagated by homology from SMP0002117

Summary:
Escherichia coli can utilize D-xylose as the sole source of carbon and energy for the cell. A low-affinity proton motive force or a high-affinity ATP-driven (ABC) transport system brings unphosphorylated D-xylose into the cell. Following entry, D-xylose is converted to D-xylulose by an isomerase and then converted to the pentose phosphate pathway intermediate, D-xylulose 5-phosphate via a kinase. D-xylulose 5-phosphate can then enter pathways of metabolism to meet the cells needs.

Compounds and other labels in the diagram:
Adenosine diphosphate; Adenosine triphosphate; D-Xylulose; Hydrogen Ion; Phosphate; Xylulose 5-phosphate; β-D-xylopyranose

Pathway: Xylose Degradation I (SMP0332074, PW337773)